Ubiquinone and other terpenoid-quinone biosynthesis - Ipomoea triloba (trilobed morning glory)
KEGG pathway itr00130
Organism: Ipomoea triloba (trilobed morning glory) (Eukaryotes > Plants > Eudicots > Morning-glory family)
Projected from a reference pathway through KEGG orthologs, so not all of it need apply to this organism.
Class: Metabolism > Metabolism of cofactors and vitamins

Ubiquinone (UQ), also called coenzyme Q, and plastoquinone (PQ) are electron carriers in oxidative phosphorylation and photosynthesis, respectively. The quinoid nucleus of ubiquinone is derived from the shikimate pathway; 4-hydroxybenzoate is directly formed from chorismate in bacteria, while it can be formed from either chorismate or tyrosine in yeast. The following biosynthesis of terpenoid moiety involves reactions of prenylation, decarboxylation, and three hydroxylations alternating with three methylations. The order of these reactions are somewhat different between bacteria and yeast. Phylloquinone (vitamin K1), menaquinone (vitamin K2), and tocopherol (vitamin E) are fat-soluble vitamins. Phylloquinone is a compound present in all photosynthetic plants serving as a cofactor for photosystem I-mediated electron transport. Menaquinone is an obligatory component of the electron-transfer pathway in bacteria.

Tocopherol/tocotorienol biosynthesis, homogentisate + phytyl/geranylgeranyl-PP => tocopherol/tocotorienol (module M00112, complete in this genome):
1) Phytyl diphosphate + Homogentisate => 2-Methyl-6-phytylquinol. Phytyl diphosphate + Homogentisate <=> 2-Methyl-6-phytylquinol + Diphosphate + CO2 (R07500, EC 2.5.1.115). Catalysed by homogentisate phytyltransferase / homogentisate geranylgeranyltransferase: 116002375, 116003107.
2) 2-Methyl-6-phytylquinol => 2,3-Dimethyl-5-phytylquinol. 2-Methyl-6-phytylquinol + S-Adenosyl-L-methionine <=> 2,3-Dimethyl-5-phytylquinol + S-Adenosyl-L-homocysteine (R07501, EC 2.1.1.295). Catalysed by MPBQ/MSBQ methyltransferase: 116002492, 116003478.
3) 2,3-Dimethyl-5-phytylquinol <=> gamma-Tocopherol (R07502, EC 5.5.1.24). Catalysed by tocopherol cyclase: 116005566.
4) gamma-Tocopherol => alpha-Tocopherol. S-Adenosyl-L-methionine + gamma-Tocopherol <=> S-Adenosyl-L-homocysteine + alpha-Tocopherol (R07236, EC 2.1.1.95). Catalysed by tocopherol O-methyltransferase: 116012093, 116013898.
5) From the product of step 1: 2-Methyl-6-phytylquinol <=> delta-Tocopherol (R07503, EC 5.5.1.24). Catalysed by tocopherol cyclase: 116005566.
6) delta-Tocopherol => beta-Tocopherol. delta-Tocopherol + S-Adenosyl-L-methionine <=> beta-Tocopherol + S-Adenosyl-L-homocysteine (R07504, EC 2.1.1.95). Catalysed by tocopherol O-methyltransferase: 116012093, 116013898.
7) From the substrate of step 1: Geranylgeranyl diphosphate + Homogentisate => 6-Geranylgeranyl-2-methylbenzene-1,4-diol. Geranylgeranyl diphosphate + Homogentisate <=> Diphosphate + 6-Geranylgeranyl-2-methylbenzene-1,4-diol + CO2 (R10708, EC 2.5.1.116). Catalysed by homogentisate phytyltransferase / homogentisate geranylgeranyltransferase: 116002375, 116003107.
8) 6-Geranylgeranyl-2-methylbenzene-1,4-diol => 6-Geranylgeranyl-2,3-dimethylbenzene-1,4-diol. S-Adenosyl-L-methionine + 6-Geranylgeranyl-2-methylbenzene-1,4-diol <=> S-Adenosyl-L-homocysteine + 6-Geranylgeranyl-2,3-dimethylbenzene-1,4-diol (R10710, EC 2.1.1.295). Catalysed by MPBQ/MSBQ methyltransferase: 116002492, 116003478.
9) 6-Geranylgeranyl-2,3-dimethylbenzene-1,4-diol => gamma-Tocotrienol. gamma-Tocotrienol <=> 6-Geranylgeranyl-2,3-dimethylbenzene-1,4-diol (R10624, EC 5.5.1.24). Catalysed by tocopherol cyclase: 116005566.
10) gamma-Tocotrienol => alpha-Tocotrienol. S-Adenosyl-L-methionine + gamma-Tocotrienol <=> S-Adenosyl-L-homocysteine + alpha-Tocotrienol (R10491, EC 2.1.1.95). Catalysed by tocopherol O-methyltransferase: 116012093, 116013898.
11) From the product of step 7: 6-Geranylgeranyl-2-methylbenzene-1,4-diol => delta-Tocotrienol. delta-Tocotrienol <=> 6-Geranylgeranyl-2-methylbenzene-1,4-diol (R10623, EC 5.5.1.24). Catalysed by tocopherol cyclase: 116005566.
12) delta-Tocotrienol => beta-Tocotrienol. S-Adenosyl-L-methionine + delta-Tocotrienol <=> S-Adenosyl-L-homocysteine + beta-Tocotrienol (R10492, EC 2.1.1.95). Catalysed by tocopherol O-methyltransferase: 116012093, 116013898.

Phylloquinone biosynthesis, chorismate (+ phytyl-PP) => phylloquinol (module M00932, complete in this genome):
1) Chorismate <=> Isochorismate (R01717, EC 5.4.4.2). Catalysed by menaquinone-specific isochorismate synthase: 116010579; isochorismate synthase / 2-succinyl-5-enolpyruvyl-6-hydroxy-3-cyclohexene-1-carboxylate synthase / 2-succinyl-6-hydroxy-2,4-cyclohexadiene-1-carboxylate synthase / o-succinylbenzoate synthase: 116001545.
2) Isochorismate => 2-Succinyl-5-enolpyruvyl-6-hydroxy-3-cyclohexene-1-carboxylate. Isochorismate + 2-Oxoglutarate <=> 2-Succinyl-5-enolpyruvyl-6-hydroxy-3-cyclohexene-1-carboxylate + CO2 (R08165, EC 2.2.1.9). Catalysed by isochorismate synthase / 2-succinyl-5-enolpyruvyl-6-hydroxy-3-cyclohexene-1-carboxylate synthase / 2-succinyl-6-hydroxy-2,4-cyclohexadiene-1-carboxylate synthase / o-succinylbenzoate synthase: 116001545.
3) 2-Succinyl-5-enolpyruvyl-6-hydroxy-3-cyclohexene-1-carboxylate => (1R,6R)-6-Hydroxy-2-succinylcyclohexa-2,4-diene-1-carboxylate. 2-Succinyl-5-enolpyruvyl-6-hydroxy-3-cyclohexene-1-carboxylate <=> (1R,6R)-6-Hydroxy-2-succinylcyclohexa-2,4-diene-1-carboxylate + Pyruvate (R08166, EC 4.2.99.20). Catalysed by isochorismate synthase / 2-succinyl-5-enolpyruvyl-6-hydroxy-3-cyclohexene-1-carboxylate synthase / 2-succinyl-6-hydroxy-2,4-cyclohexadiene-1-carboxylate synthase / o-succinylbenzoate synthase: 116001545.
4) (1R,6R)-6-Hydroxy-2-succinylcyclohexa-2,4-diene-1-carboxylate => 2-Succinylbenzoate. 2-Succinylbenzoate + H2O <=> (1R,6R)-6-Hydroxy-2-succinylcyclohexa-2,4-diene-1-carboxylate (R04031, EC 4.2.1.113). Catalysed by isochorismate synthase / 2-succinyl-5-enolpyruvyl-6-hydroxy-3-cyclohexene-1-carboxylate synthase / 2-succinyl-6-hydroxy-2,4-cyclohexadiene-1-carboxylate synthase / o-succinylbenzoate synthase: 116001545.
5) 2-Succinylbenzoate => 2-Succinylbenzoyl-CoA. ATP + 2-Succinylbenzoate + CoA <=> AMP + Diphosphate + 2-Succinylbenzoyl-CoA (R04030, EC 6.2.1.26). Catalysed by o-succinylbenzoate---CoA ligase: 116031863.
6) 2-Succinylbenzoyl-CoA <=> 1,4-Dihydroxy-2-naphthoyl-CoA. 2-Succinylbenzoyl-CoA <=> 1,4-Dihydroxy-2-naphthoyl-CoA + H2O (R07263, EC 4.1.3.36). Catalysed by naphthoate synthase: 116024676.
7) 1,4-Dihydroxy-2-naphthoyl-CoA => 1,4-Dihydroxy-2-naphthoate. 1,4-Dihydroxy-2-naphthoyl-CoA + H2O <=> 1,4-Dihydroxy-2-naphthoate + CoA (R07262, EC 3.1.2.28). Catalysed by 1,4-dihydroxy-2-naphthoyl-CoA hydrolase: 116030373, 115998158.
8) 1,4-Dihydroxy-2-naphthoate => 2-Carboxy-1,4-naphthoquinone. Reaction R12254. No gene is listed for this step.
9) 2-Carboxy-1,4-naphthoquinone + Phytyl diphosphate => 2-Phytyl-1,4-naphthoquinone. Phytyl diphosphate + 2-Carboxy-1,4-naphthoquinone <=> 2-Phytyl-1,4-naphthoquinone + Diphosphate + CO2 (R12255, EC 2.5.1.130). Catalysed by 2-carboxy-1,4-naphthoquinone phytyltransferase: 116028600.
10) 2-Phytyl-1,4-naphthoquinone => Demethylphylloquinol. 2-Phytyl-1,4-naphthoquinone + NADPH + H+ <=> Demethylphylloquinol + NADP+ (R11061, EC 1.6.5.12). Catalysed by demethylphylloquinone reductase: 116012717.
11) Demethylphylloquinol => Phylloquinol. Demethylphylloquinol + S-Adenosyl-L-methionine <=> Phylloquinol + S-Adenosyl-L-homocysteine (R04994, EC 2.1.1.329). Catalysed by demethylphylloquinol methyltransferase: 115998674.

Plastoquinone biosynthesis, homogentisate + solanesyl-PP => plastoquinol (module M00933, complete in this genome):
1) Homogentisate + all-trans-Nonaprenyl diphosphate => 2-Methyl-6-solanyl-1,4-benzoquinol. Homogentisate + all-trans-Nonaprenyl diphosphate <=> 2-Methyl-6-solanyl-1,4-benzoquinol + Diphosphate + CO2 (R08782, EC 2.5.1.117). Catalysed by homogentisate solanesyltransferase: 116006115.
2) 2-Methyl-6-solanyl-1,4-benzoquinol => Plastoquinol-9. S-Adenosyl-L-methionine + 2-Methyl-6-solanyl-1,4-benzoquinol <=> S-Adenosyl-L-homocysteine + Plastoquinol-9 (R10709, EC 2.1.1.295). Catalysed by MPBQ/MSBQ methyltransferase: 116002492, 116003478.

Ubiquinone biosynthesis, eukaryotes, 4-hydroxybenzoate + polyprenyl-PP => ubiquinone (module M00128, partly present):
1) 4-Hydroxybenzoate + all-trans-Polyprenyl diphosphate => 4-Hydroxy-3-polyprenylbenzoate. all-trans-Polyprenyl diphosphate + 4-Hydroxybenzoate <=> 4-Hydroxy-3-polyprenylbenzoate + Diphosphate (R05000, EC 2.5.1.39). Catalysed by 4-hydroxybenzoate polyprenyltransferase: 116031639.
2) 4-Hydroxy-3-polyprenylbenzoate => 3,4-Dihydroxy-5-polyprenylbenzoate. 4-Hydroxy-3-polyprenylbenzoate + 2 Reduced [2Fe-2S] ferredoxin + Oxygen + 2 H+ <=> 3,4-Dihydroxy-5-polyprenylbenzoate + 2 Oxidized [2Fe-2S] ferredoxin + H2O (R08770, EC 1.14.15.45). Catalysed by 4-hydroxy-3-polyprenylbenzoate 5-hydroxylase / 2-methoxy-6-polyprenylphenol 4-hydroxylase: 116028855.
3) 3,4-Dihydroxy-5-polyprenylbenzoate => 3-Methoxy-4-hydroxy-5-polyprenylbenzoate. 3,4-Dihydroxy-5-polyprenylbenzoate + S-Adenosyl-L-methionine <=> 3-Methoxy-4-hydroxy-5-polyprenylbenzoate + S-Adenosyl-L-homocysteine (R08771, EC 2.1.1.114). Catalysed by polyprenyldihydroxybenzoate methyltransferase / 3-demethylubiquinol 3-O-methyltransferase: 116001547.
4) 3-Methoxy-4-hydroxy-5-polyprenylbenzoate => 2-Polyprenyl-6-methoxyphenol. 3-Methoxy-4-hydroxy-5-polyprenylbenzoate <=> 2-Polyprenyl-6-methoxyphenol + CO2 (R08772, EC 4.1.1.130). Catalysed by 4-hydroxy-3-methoxy-5-polyprenylbenzoate decarboxylase: 116003790.
5) 2-Polyprenyl-6-methoxyphenol => 2-Methoxy-6-all-trans-polyprenyl-1,4-benzoquinol. 2-Polyprenyl-6-methoxyphenol + 2 Reduced [2Fe-2S] ferredoxin + Oxygen + 2 H+ <=> 2-Methoxy-6-all-trans-polyprenyl-1,4-benzoquinol + 2 Oxidized [2Fe-2S] ferredoxin + H2O (R13426, EC 1.14.15.46). Catalysed by 4-hydroxy-3-polyprenylbenzoate 5-hydroxylase / 2-methoxy-6-polyprenylphenol 4-hydroxylase: 116028855.
6) 2-Methoxy-6-all-trans-polyprenyl-1,4-benzoquinol => 5-Methoxy-2-methyl-3-(all-trans-polyprenyl)benzene-1,4-diol. S-Adenosyl-L-methionine + 2-Methoxy-6-all-trans-polyprenyl-1,4-benzoquinol <=> S-Adenosyl-L-homocysteine + 5-Methoxy-2-methyl-3-(all-trans-polyprenyl)benzene-1,4-diol (R09737, EC 2.1.1.201). Catalysed by 2-methoxy-6-polyprenyl-1,4-benzoquinol methylase: 116015271.
7) 5-Methoxy-2-methyl-3-(all-trans-polyprenyl)benzene-1,4-diol <=> 2-Polyprenyl-3-methyl-6-methoxy-1,4-benzoquinone. Reaction R13456. No gene is listed for this step.
8) 2-Polyprenyl-3-methyl-6-methoxy-1,4-benzoquinone => 2-Polyprenyl-3-methyl-5-hydroxy-6-methoxy-1,4-benzoquinone. Reaction R13408. No gene is listed for this step.
9) 2-Polyprenyl-3-methyl-5-hydroxy-6-methoxy-1,4-benzoquinone <=> Ubiquinone. 2-Polyprenyl-3-methyl-5-hydroxy-6-methoxy-1,4-benzoquinone + S-Adenosyl-L-methionine <=> Ubiquinone + S-Adenosyl-L-homocysteine (R08781, EC 2.1.1.64). Catalysed by polyprenyldihydroxybenzoate methyltransferase / 3-demethylubiquinol 3-O-methyltransferase: 116001547.

Further reactions:
- Phylloquinone => Phylloquinol. Phylloquinone + NADH + H+ <=> Phylloquinol + NAD+ (R03816, EC 1.6.5.2). Catalysed by NAD(P)H dehydrogenase (quinone): 116004633, 116021822, 116022038, 116026434, 116000513.
- Menaquinone => Menaquinol. Menaquinone + H+ + NADH <=> Menaquinol + NAD+ (R02964, EC 1.6.5.2). Catalysed by NAD(P)H dehydrogenase (quinone): 116004633, 116021822, 116022038, 116026434, 116000513.
- L-Tyrosine => 3-(4-Hydroxyphenyl)pyruvate. L-Tyrosine + 2-Oxoglutarate <=> 3-(4-Hydroxyphenyl)pyruvate + L-Glutamate (R00734, EC 2.6.1.5). Catalysed by tyrosine aminotransferase: 116009845, 116010592, 116011470.
- 3-(4-Hydroxyphenyl)pyruvate => Homogentisate. 3-(4-Hydroxyphenyl)pyruvate + Oxygen <=> Homogentisate + CO2 (R02521, EC 1.13.11.27). Catalysed by 4-hydroxyphenylpyruvate dioxygenase: 115997581.
- 4-Coumarate => p-Coumaroyl-CoA. ATP + 4-Coumarate + CoA <=> AMP + Diphosphate + p-Coumaroyl-CoA (R01616, EC 6.2.1.12). Catalysed by 4-coumarate--CoA ligase: 116013548, 116017521, 116004292, 116004571, 116020443, 116022295, 116022296, 116023412, 116023668, 115996609, 116011454, 115997537, 116013476, 116001617.
- 2-Hexaprenyl-3-methyl-5-hydroxy-6-methoxy-1,4-benzoquinone => Ubiquinone. 2-Hexaprenyl-3-methyl-5-hydroxy-6-methoxy-1,4-benzoquinone + S-Adenosyl-L-methionine <=> Ubiquinone-6 + S-Adenosyl-L-homocysteine (R02175, EC 2.1.1.64). Catalysed by polyprenyldihydroxybenzoate methyltransferase / 3-demethylubiquinol 3-O-methyltransferase: 116001547.
- trans-Cinnamate => 4-Coumarate. trans-Cinnamate + [Reduced NADPH---hemoprotein reductase] + Oxygen <=> 4-Coumarate + [Oxidized NADPH---hemoprotein reductase] + H2O (R02253, EC 1.14.14.91). Catalysed by trans-cinnamate 4-monooxygenase: 116011928, 116025306, 116025383, 116016607.
- S-Adenosyl-L-methionine + 3-Demethylubiquinone-9 <=> S-Adenosyl-L-homocysteine + Ubiquinone-9 (R07235, EC 2.1.1.64). Catalysed by polyprenyldihydroxybenzoate methyltransferase / 3-demethylubiquinol 3-O-methyltransferase: 116001547.
- 2-Polyprenyl-6-methoxyphenol + Oxygen <=> 2-Polyprenyl-6-methoxy-1,4-benzoquinone + H2O (R08773, EC 1.14.13.-). Catalysed by 4-hydroxy-3-polyprenylbenzoate 5-hydroxylase / 2-methoxy-6-polyprenylphenol 4-hydroxylase: 116028855.
- 2-Polyprenyl-6-methoxy-1,4-benzoquinone + S-Adenosyl-L-methionine <=> 2-Polyprenyl-3-methyl-6-methoxy-1,4-benzoquinone + S-Adenosyl-L-homocysteine (R08774). Catalysed by 2-methoxy-6-polyprenyl-1,4-benzoquinol methylase: 116015271.

Modules complete in this genome:
- Tocopherol/tocotorienol biosynthesis, homogentisate + phytyl/geranylgeranyl-PP => tocopherol/tocotorienol (M00112)
- Phylloquinone biosynthesis, chorismate (+ phytyl-PP) => phylloquinol (M00932)
- Plastoquinone biosynthesis, homogentisate + solanesyl-PP => plastoquinol (M00933)
